volatile benzenoid biosynthesis I (ester formation)

Organism: Prunus persica
Source: PpersicaCyc enzyme list, placed on PMN pathways by enzyme name (computationally predicted pathway/genome database)

Steps:
1. benzyl alcohol + acetyl-CoA => benzyl acetate + coenzyme A (EC 2.3.1.224; RXN-6762)
   no enzyme is linked to this step in the database
2. benzyl alcohol + benzoyl-CoA => benzyl benzoate + coenzyme A (EC 2.3.1.196; RXN-6724)
   enzyme: benzoyl-CoA:benzyl alcohol benzoyltransferase, encoded by Prupe.5G018200, Prupe.5G017900, Prupe.5G017800, Prupe.5G018100, Prupe.8G000100, Prupe.3G159900
3. S-adenosyl-L-methionine + salicylate => methylsalicylate + S-adenosyl-L-homocysteine (EC 2.1.1.274; RXN-6723)
   enzyme: salicylate 1-O-methyltransferase, encoded by Prupe.8G092900, Prupe.7G158400, Prupe.8G093100, Prupe.8G092800, Prupe.8G093000, Prupe.8G093600, Prupe.8G093500, Prupe.8G093200
4. S-adenosyl-L-methionine + benzoate => methyl benzoate + S-adenosyl-L-homocysteine (EC 2.1.1.273; RXN-6722)
   enzyme: S-adenosyl-L-methionine:benzoic acid carboxymethyltransferase, encoded by Prupe.8G092900, Prupe.8G092800, Prupe.8G093000, Prupe.8G093500

Genes (14): Prupe.5G018200, Prupe.5G017900, Prupe.5G017800, Prupe.5G018100, Prupe.8G000100, Prupe.3G159900, Prupe.8G092900, Prupe.7G158400, Prupe.8G093100, Prupe.8G092800, Prupe.8G093000, Prupe.8G093600, Prupe.8G093500, Prupe.8G093200

Identifier: PWY-4203
Pathway class: Volatile Benzenoid Biosynthesis
Evidence in the reference record: author statement, experimental
References: PMID 15326281, 12732318, 9489012, 14617060, 12226525

Summary (from the reference record of this pathway):
General information: A broad variety of volatile ester compounds have been found to constitute components of complex cocktails in numerous plants emitted to serve in both reproductive and vegetative processes. More than 1.000 low-molecular-weight organic compounds have been identified to date [PMID 15326281], most of them components of floral scents. The flower volatiles function as pollinator attractants but may also be involved in defense mechanism, such as airborne signals to attract natural predators of herbivores [PMID 12732318], to directly repel herbivores or to activate defense-related genes in neighboring plants or healthy tissue in infected plants. Methylbenzoate, methylsalicylate, benzylbenzoate and benzylacetate are found and investigated in floral scents of Clarkia breweri and Arabidopsis thaliana. Together with cinnamoic esters, terpenoids, fatty acid derivatives, C5-branched compounds, and various nitrogen and sulfur containing compounds [PMID 15326281] benzenoid esters form the core of physiologically active volatiles in plants. Certain volatiles such as methylsalicylate and methyl jasmonate (jasmonic acid biosynthesis) are also thought to be involved in cell-to-cell signaling. Special information: The acetyl CoA:acetyl alcohol acetyltransferase (BEAT) catalyzes the formation of benzylacetate in Clarkia breweri which represents 20 to 40% of the total scent output of this plant. Two other major volatiles benzylbenzoate and methylsalicylate account for 5% each of the scent [PMID 9489012]. In Arabidopsis thaliana the emission of methylsalicylate and methylbenzoate has been observed as a response to biotic and abiotic stress. The enzyme(s) catalyzing those reactions SAMT (salicylic acid methyltransferase) and BAMT (benzoic acid methyltransferase) - together with the THeobromine synthase termed as SABATH family - represent a structural related group with no significant sequence similarity to other methyltransferases. The Arabidopsis thaliana gene AtBSMT1 and its ortholog in Arabidopsis lyrata (AlBSMT1) can use both substrates (salicylic acid, benzoic acid) but express different substrate affinities [PMID 14617060]. Benzoyl-coenzyme A (CoA):benzyl alcohol benzoyl transferase (BEBT) identified from Clarkia breweri catalyzes the formation of benzylbenzoate (a major volatile) with a broader substrate specificity towards other alcohols and acetyl CoAs. Interestingly, the most similar protein to BEBT found in Arabidopsis does not accept benzoyl CoA but catalyzes the formation of cis-3-hexen-1-yl acetate, another green-leaf volatile using acetyl CoA as substrate [PMID 12226525].
